Tyrosine metabolism in Campylobacter sp 10 1 50
Subsystem of AGORA2 Campylobacter sp 10 1 50, a genome-scale metabolic model of Campylobacter sp 10 1 50, version 2.01. It holds 3 reactions and 6 genes.

1. prephenate dehydrogenase (PPND), EC 1.3.1.12
   Nicotinamide adenine dinucleotide + Prephenate => 3-(4-hydroxyphenyl)pyruvate + Carbon dioxide + Nicotinamide adenine dinucleotide - reduced  (cytosol)
   Genes: HMPREF1019_RS03730

2. Tyrosine Transaminase (TYRTA), EC 2.6.1.1, 2.6.1.5, 2.6.1.57, 2.6.1.9
   2-Oxoglutarate + L-tyrosine <=> 3-(4-hydroxyphenyl)pyruvate + L-glutamate  (cytosol)
   Genes: (HMPREF1019_RS00915 or HMPREF1019_RS08130 or HMPREF1019_RS03220 or HMPREF1019_RS07120) or (HMPREF1019_RS05200 and HMPREF1019_RS05200)

3. PrephenateNADP+ oxidoreductase(decarboxylating) (PPND2), EC 1.3.1.13
   Nicotinamide adenine dinucleotide phosphate + Prephenate => 3-(4-hydroxyphenyl)pyruvate + Carbon dioxide + Nicotinamide adenine dinucleotide phosphate - reduced  (cytosol)
   Genes: HMPREF1019_RS03730